A KEGG organism pathway
Organism: Opitutus terrae (Prokaryotes > Bacteria > Verrucomicrobiota > Opitutus)
Projected from a reference pathway through KEGG orthologs, so not all of it need apply to this organism.

## Reactions
  4-Methylcatechol => 2-Hydroxy-5-methyl-cis,cis-muconic semialdehyde. 4-Methylcatechol + Oxygen <=> 2-Hydroxy-5-methyl-cis,cis-muconic semialdehyde (R05295, EC 1.13.11.2). Catalysed by catechol 2,3-dioxygenase: Oter_2282.
  2,3-Dihydroxytoluene => 2-Hydroxy-6-keto-2,4-heptadienoate. 2,3-Dihydroxytoluene + Oxygen <=> 2-Hydroxy-6-keto-2,4-heptadienoate (R04089, EC 1.13.11.2). Catalysed by catechol 2,3-dioxygenase: Oter_2282.

This pathway is Xylene degradation - Opitutus terrae.
KEGG pathway ote00622
Class: Metabolism > Xenobiotics biodegradation and metabolism
